Protein homeostasis > autophagy
Digitaria exilis, MapMan bin assignment (PLAZA 5.0)

Identifier: 19.3
Parent bin: Protein homeostasis
Child terms with annotated genes: Protein homeostasis > autophagy > initiation complex (12); Protein homeostasis > autophagy > nucleation complexes (17); Protein homeostasis > autophagy > phagophore expansion (50)

Protein homeostasis > autophagy > initiation complex (12):
- Dexi1A01G0006490
- Dexi1A01G0021880
- Dexi1B01G0020500
- Dexi3A01G0028980
- Dexi3B01G0030150
- Dexi4A01G0010470
- Dexi7A01G0013980
- Dexi7A01G0023850
- Dexi7B01G0014840
- Dexi8A01G0003970
- Dexi8B01G0003390
- DexiUA01G0018890

Protein homeostasis > autophagy > nucleation complexes (17):
- Dexi6B01G0007800
- Dexi3A01G0034260
- Dexi3A01G0001640
- Dexi3B01G0020900
- Dexi3B01G0025600
- Dexi3A01G0019460
- Dexi3B01G0001710
- Dexi5A01G0037220
- Dexi2A01G0033840
- Dexi5B01G0028950
- Dexi8A01G0001670
- Dexi6A01G0009060
- Dexi3A01G0020390
- Dexi8B01G0001550
- Dexi3B01G0019980
- Dexi5B01G0037160
- Dexi8B01G0006540

Protein homeostasis > autophagy > phagophore expansion (50):
Dexi1A01G0001350, Dexi1A01G0019110, Dexi1A01G0031820, Dexi1B01G0001340, Dexi1B01G0017740, Dexi1B01G0030850, Dexi2A01G0023820, Dexi2A01G0028070, Dexi2A01G0036470, Dexi2B01G0022460, Dexi2B01G0026660, Dexi2B01G0035110, Dexi3A01G0012810, Dexi3A01G0024320, Dexi3B01G0013090, Dexi3B01G0025000, Dexi4A01G0005840, Dexi4A01G0010980, Dexi4B01G0005040, Dexi4B01G0011260, Dexi5A01G0005680, Dexi5A01G0020250, Dexi5A01G0029390, Dexi5A01G0037940, Dexi5B01G0005500,
Dexi5B01G0020370, Dexi5B01G0029580, Dexi5B01G0037780, Dexi6A01G0006520, Dexi6A01G0020360, Dexi6B01G0006000, Dexi6B01G0019410, Dexi7A01G0000720, Dexi7A01G0009880, Dexi7A01G0011280, Dexi7A01G0019310, Dexi7A01G0022560, Dexi7A01G0023400, Dexi7B01G0010750, Dexi7B01G0012070, Dexi7B01G0020120, Dexi7B01G0024040, Dexi9A01G0029070, Dexi9A01G0038400, Dexi9A01G0041330, Dexi9B01G0017740, Dexi9B01G0027920, Dexi9B01G0037340, Dexi9B01G0040490, DexiUA01G0021320
